FAD biosynthesis in Methanococcoides methylutens

Class: Cofactor biosynthesis. Proteins placed by automatic annotation (unreviewed entries).

Sub-pathway: FAD from FMN
Step 1 of 1: FAD synthase (EC 2.7.7.2). Genes: ribL (LI82_06700, A0A099T080)
  FMN + ATP + H(+) = FAD + diphosphate [RHEA:17237]
